KCNJ11
Organism: Homo sapiens
Evidence: text mining, prediction, high-throughput screens or automatic expansion of pathway diagrams; not curated as such by hand
Identifier: Q14654
Protein name: ATP-sensitive inward rectifier potassium channel 11

Text-mined or predicted regulation:
- EPAS1 (Endothelial PAS domain-containing protein 1) induces transcription of KCNJ11 [ExTRI; PMID 22403787, 24898587]
- PDX1 (Pancreas/duodenum homeobox protein 1) induces transcription of KCNJ11 [ExTRI, GEREDB; PMID 15047618, 15528203]
- ISL1 (Insulin gene enhancer protein ISL-1) induces transcription of KCNJ11 [ExTRI, GEREDB; PMID 15528203]
- ZGLP1 (GATA-type zinc finger protein 1) induces transcription of KCNJ11 [ExTRI; PMID 11145575]
- Transcription factors without a cited paper, each regulates transcription of KCNJ11: CTCF, FOXA1, TP53 [PAZAR, DoRothEA confidence D]; EGR1 [HOCOMOCO, PAZAR, DoRothEA confidence C]